LPS lipid A biosynthesis in Paenibacillus dendritiformis C454

Class: Bacterial outer membrane biogenesis. Proteins placed by automatic annotation (unreviewed entries).

Member: UDP-N-acetylglucosamine diphosphorylase (EC 2.7.7.23); glucosamine-1-phosphate N-acetyltransferase (EC 2.3.1.157). Genes: glmU (PDENDC454_18618, H3SJJ6)
  N-acetyl-alpha-D-glucosamine 1-phosphate + UTP + H(+) = UDP-N-acetyl-alpha-D-glucosamine + diphosphate [RHEA:13509]
  alpha-D-glucosamine 1-phosphate + acetyl-CoA = N-acetyl-alpha-D-glucosamine 1-phosphate + CoA + H(+) [RHEA:13725]
